Glycerolipid metabolism in unclassified Prevotella (metagenomic species pangenome msp_1174)
Subsystem of Gut microbiome atlas model msp_1174, a genome-scale metabolic model of unclassified Prevotella (metagenomic species pangenome msp_1174). It holds 6 reactions.
The model file names no subsystems; reactions are grouped by the subsystem or pathway that their identifiers have in BiGG, VMH, KEGG or MetaCyc, so a group may be only a fragment of its pathway.

- Glycerol-3-phosphate + Acyl-CoA -> CoA + 1-Acyl-sn-glycerol 3-phosphate in the cytosol. acyl-CoA:sn-glycerol-3-phosphate 1-O-acyltransferase (EC 2.3.1.15), no gene assigned.
- 1-Acyl-sn-glycerol 3-phosphate + Acyl-CoA -> CoA + 1,2-diacyl-sn-glycerol 3-phosphate in the cytosol. 1-acylglycerol-3-phosphate O-acyltransferase (EC 2.3.1.51), no gene assigned.
- H2O + 1,2-diacyl-sn-glycerol 3-phosphate -> Phosphate + H+ + 1,2-Diacyl-sn-glycerol in the cytosol. 1,2-Diacyl-sn-glycerol 3-phosphate phosphohydrolase (EC 3.1.3.4), no gene assigned.
- ATP + 1,2-Diacyl-sn-glycerol -> ADP + 1,2-diacyl-sn-glycerol 3-phosphate in the cytosol. ATP:1,2-diacylglycerol 3-phosphotransferase (EC 2.7.1.107), no gene assigned.
- H2O + 1,2-Diacyl-sn-glycerol -> Carboxylic acid + H+ + Glyceride in the cytosol. 1,2-Diacyl-sn-glycerol acylhydrolase (EC 3.1.1.3, 3.1.1.79), no gene assigned.
- H2O + DGDG -> Galactose + MGDG in the cytosol. Digalactosyl-diacylglycerol galactohydrolase (EC 3.2.1.22), no gene assigned.